GDP-alpha-D-mannose biosynthesis in Diploscapter pachys

Class: Nucleotide-sugar biosynthesis. Proteins placed by automatic annotation (unreviewed entries).

Sub-pathway: alpha-D-mannose 1-phosphate from D-fructose 6-phosphate
Step 1 of 2: mannose-6-phosphate isomerase (EC 5.3.1.8). Genes: WR25_13192 (A0A2A2KPR6), WR25_12460 (A0A2A2KUC8)
  D-mannose 6-phosphate = D-fructose 6-phosphate [RHEA:12356]
Step 2 of 2: phosphomannomutase (EC 5.4.2.8). Genes: WR25_03044 (A0A2A2K8J1)
  alpha-D-mannose 1-phosphate = D-mannose 6-phosphate [RHEA:11140]

Not placed at a step:
Other members. Genes: WR25_20423 (A0A2A2JLW7), WR25_24099 (A0A2A2K688), WR25_23035 (A0A2A2KA91), WR25_10628 (A0A2A2KZS7), WR25_24383 (A0A2A2LS34)
